One subsystem of KBase model GCF_000151105.2, a genome-scale metabolic model of Thermococcus barophilus MP: 3 reactions.
The model file names no subsystems; reactions are grouped by the subsystem or pathway that their identifiers have in BiGG, VMH, KEGG or MetaCyc, so a group may be only a fragment of its pathway.

reaction | equation | compartment | EC | gene rule | PMID
Fatty acid oxidation (double bond on odd num. carbon), peroxisomal | 8 NADH + 9 Acetyl-CoA + 7 H2O2 + 9 H+ → 8 H2O + 8 NAD + 7 O2 + 8 CoA + Octadecenoyl-CoA | cytosol | - | - | -
Acetyl-CoA:acetyl-CoA C-acetyltransferase | 2 Acetyl-CoA → CoA + Acetoacetyl-CoA | cytosol | 2.3.1.9 | - | -
Fatty acid oxidation (double bond on odd num. carbon), peroxisomal | 6 NADH + 7 Acetyl-CoA + 5 H2O2 + 7 H+ → 6 H2O + 6 NAD + 5 O2 + 6 CoA + Tetradecenoyl-CoA | cytosol | - | - | -

Subsystem: Fatty Acid Degradation